Organism: Eragrostis curvula
Source: MapMan bin assignment (PLAZA 5.0)

Subgroup 1 (3):
EJB05_11770 EJB05_52163 EJB05_18637

Subgroup 2 (3):
EJB05_09876, EJB05_16738, EJB05_42001

Subgroup 3 (1):
EJB05_45694

MapMan bin: Cellular respiration > oxidative phosphorylation > alternative NAD(P)H dehydrogenase activities > type-II NAD(P)H dehydrogenase activities
Identifier: 2.4.2.1
Parent bin: Cellular respiration > oxidative phosphorylation > alternative NAD(P)H dehydrogenase activities
Child terms with annotated genes: Cellular respiration > oxidative phosphorylation > alternative NAD(P)H dehydrogenase activities > type-II NAD(P)H dehydrogenase activities > NAD(P)H dehydrogenase (NDA) (3); Cellular respiration > oxidative phosphorylation > alternative NAD(P)H dehydrogenase activities > type-II NAD(P)H dehydrogenase activities > NAD(P)H dehydrogenase (NDB) (3); Cellular respiration > oxidative phosphorylation > alternative NAD(P)H dehydrogenase activities > type-II NAD(P)H dehydrogenase activities > NAD(P)H dehydrogenase (NDC) (1)
